Amino sugar and nucleotide sugar metabolism - Planococcus glaciei
KEGG pathway pgq00520
Organism: Planococcus glaciei (Prokaryotes > Bacteria > Bacilli > Planococcus)
Projected from a reference pathway through KEGG orthologs, so not all of it need apply to this organism.
Class: Metabolism > Glycan biosynthesis and metabolism

## UDP-MurNAc biosynthesis, Fru-6P => UDP-MurNAc (module M00995, partly present)
Step 1: D-Fructose 6-phosphate => D-Glucosamine 6-phosphate. Reaction R00768. No gene is listed for this step.
Step 2: D-Glucosamine 6-phosphate <=> alpha-D-Glucosamine 1-phosphate. Reaction R02060. No gene is listed for this step.
Step 3: alpha-D-Glucosamine 1-phosphate => N-Acetyl-alpha-D-glucosamine 1-phosphate. Acetyl-CoA + alpha-D-Glucosamine 1-phosphate <=> CoA + N-Acetyl-alpha-D-glucosamine 1-phosphate (R05332, EC 2.3.1.157). Catalysed by bifunctional UDP-N-acetylglucosamine pyrophosphorylase / glucosamine-1-phosphate N-acetyltransferase: glmU (FK545_07565).
Step 4: N-Acetyl-alpha-D-glucosamine 1-phosphate => UDP-N-acetyl-alpha-D-glucosamine. UTP + N-Acetyl-alpha-D-glucosamine 1-phosphate <=> Diphosphate + UDP-N-acetyl-alpha-D-glucosamine (R00416, EC 2.7.7.23). Catalysed by bifunctional UDP-N-acetylglucosamine pyrophosphorylase / glucosamine-1-phosphate N-acetyltransferase: glmU.
Step 5: UDP-N-acetyl-alpha-D-glucosamine => UDP-N-acetyl-3-(1-carboxyvinyl)-D-glucosamine. Phosphoenolpyruvate + UDP-N-acetyl-alpha-D-glucosamine <=> UDP-N-acetyl-3-(1-carboxyvinyl)-D-glucosamine + Orthophosphate (R00660, EC 2.5.1.7). Catalysed by UDP-N-acetylglucosamine 1-carboxyvinyltransferase: FK545_03290.
Step 6: UDP-N-acetyl-3-(1-carboxyvinyl)-D-glucosamine => UDP-N-acetylmuramate. UDP-N-acetylmuramate + NAD+ <=> UDP-N-acetyl-3-(1-carboxyvinyl)-D-glucosamine + NADH + H+ (R03191, EC 1.3.1.98). Catalysed by UDP-N-acetylmuramate dehydrogenase: murB (FK545_09985). Alternatively: UDP-N-acetylmuramate + NADP+ <=> UDP-N-acetyl-3-(1-carboxyvinyl)-D-glucosamine + NADPH + H+ (R03192, EC 1.3.1.98). Catalysed by UDP-N-acetylmuramate dehydrogenase: murB.

## UDP-Glc biosynthesis, Glc => UDP-Glc (module M00549, partly present)
Step 1: alpha-D-Glucose => alpha-D-Glucose 6-phosphate. ATP + alpha-D-Glucose <=> ADP + alpha-D-Glucose 6-phosphate (R01786, EC 2.7.1.2). Catalysed by glucokinase: FK545_12555.
Step 2: alpha-D-Glucose 6-phosphate <=> D-Glucose 1-phosphate. D-Glucose 1-phosphate <=> alpha-D-Glucose 6-phosphate (R00959, EC 5.4.2.2). Catalysed by phosphoglucomutase: FK545_13285.
Step 3: D-Glucose 1-phosphate <=> UDP-glucose. Reaction R00289. No gene is listed for this step.

## Further reactions
  alpha-D-Galactose => alpha-D-Galactose 1-phosphate. ATP + alpha-D-Galactose <=> ADP + alpha-D-Galactose 1-phosphate (R01092, EC 2.7.1.6). Catalysed by galactokinase: FK545_11175.
  UDP-glucuronate <=> UDP-D-galacturonate (R01385, EC 5.1.3.6). Catalysed by UDP-glucuronate 4-epimerase: FK545_02835.
  UDP-glucose <=> UDP-alpha-D-galactose (R00291, EC 5.1.3.2). Catalysed by UDP-glucose 4-epimerase: galE (FK545_11170).
